# Mthfs
Organism: Mus musculus (translated from human by orthology)
Evidence: text mining, prediction, high-throughput screens or automatic expansion of pathway diagrams; not curated as such by hand
Identifier: Q9D110
Protein name: 5-formyltetrahydrofolate cyclo-ligase

Text-mined or predicted regulation:
1. Transcription factors without a cited paper, each regulates transcription of Mthfs: Cebpa, Ctcf, E2f4, Ets1, Foxa1, Gata2, Gata3, Hnf4a, Sox2, Stat1, Tal1, Tfap2c [PAZAR, DoRothEA confidence D]; E2f1 [ENCODE-proximal, PAZAR, DoRothEA confidence D]